Target: Mturn
Organism: Rattus norvegicus (translated from human by orthology)
Evidence: text mining, prediction, high-throughput screens or automatic expansion of pathway diagrams; not curated as such by hand
Identifier: A0A8I6ARQ2

Text-mined or predicted regulation:
- Transcription factors without a cited paper, each regulates transcription of Mturn: A0A8I5ZMQ8, E2f4, Egr1, Esr1, Ets1, Fos, Foxa1, Gata2, Hnf4a, Runx1, Tal1, Tfap2c, Tp53, Zfp263 [PAZAR, DoRothEA confidence D]; Mitf [ARACNe-GTEx, PAZAR, DoRothEA confidence D]; Rara [ReMap, DoRothEA confidence D]